Organism: Salvia bowleyana
Source: MapMan bin assignment (PLAZA 5.0)

Genes assigned to this bin (1):
- SalBow3G3948

MapMan bin: Protein modification > glycosylation > N-linked glycosylation > complex N-glycan maturation > class-II glucosidase II heterodimer > subunit beta
Identifier: 18.1.1.6.2.2
Parent bin: Protein modification > glycosylation > N-linked glycosylation > complex N-glycan maturation > class-II glucosidase II heterodimer
